Organism: Christiangramia echinicola. Proteins placed by automatic annotation (unreviewed entries).

Sub-pathway: 1,4-dihydroxy-2-naphthoate from chorismate
Step 2 of 7: 2-succinyl-5-enolpyruvyl-6-hydroxy-3-cyclohexene-1-carboxylic-acid synthase (EC 2.2.1.9). Genes: menD (SAMN04488552_2528, A0A1H1QIV7)
  isochorismate + 2-oxoglutarate + H(+) = 5-enolpyruvoyl-6-hydroxy-2-succinyl-cyclohex-3-ene-1-carboxylate + CO2 [RHEA:25593]
Step 6 of 7: 1,4-dihydroxy-2-naphthoyl-CoA synthase (EC 4.1.3.36). Genes: menB (SAMN04488552_2534, A0A1H1QJN3)
  2-succinylbenzoyl-CoA + H(+) = 1,4-dihydroxy-2-naphthoyl-CoA + H2O [RHEA:26562]

Pathway: 1,4-dihydroxy-2-naphthoate biosynthesis (quinol/quinone metabolism) in Christiangramia echinicola.
